A KEGG organism pathway
Organism: Fulvivirga ulvae (Prokaryotes > Bacteria > Bacteroidota > Fulvivirga)
Projected from a reference pathway through KEGG orthologs, so not all of it need apply to this organism.

Reaction sequence 1
(1) 5-Phospho-alpha-D-ribose 1-diphosphate + L-Glutamine => 5-Phosphoribosylamine. 5-Phosphoribosylamine + Diphosphate + L-Glutamate <=> L-Glutamine + 5-Phospho-alpha-D-ribose 1-diphosphate + H2O (R01072, EC 2.4.2.14). Catalysed by amidophosphoribosyltransferase: LVD17_17370.
(2) 5-Phosphoribosylamine => 5'-Phosphoribosylglycinamide. ATP + 5-Phosphoribosylamine + Glycine <=> ADP + Orthophosphate + 5'-Phosphoribosylglycinamide (R04144, EC 6.3.4.13). Catalysed by phosphoribosylamine---glycine ligase: purD (LVD17_06095).
(3) 5'-Phosphoribosylglycinamide => 5'-Phosphoribosyl-N-formylglycinamide. 10-Formyltetrahydrofolate + 5'-Phosphoribosylglycinamide <=> Tetrahydrofolate + 5'-Phosphoribosyl-N-formylglycinamide (R04325, EC 2.1.2.2). Catalysed by phosphoribosylglycinamide formyltransferase 1: purN (LVD17_13220).
(4) 5'-Phosphoribosyl-N-formylglycinamide => 2-(Formamido)-N1-(5'-phosphoribosyl)acetamidine. ATP + 5'-Phosphoribosyl-N-formylglycinamide + L-Glutamine + H2O <=> ADP + Orthophosphate + 2-(Formamido)-N1-(5'-phosphoribosyl)acetamidine + L-Glutamate (R04463, EC 6.3.5.3). Catalysed by phosphoribosylformylglycinamidine synthase: purL (LVD17_16735).
(5) 2-(Formamido)-N1-(5'-phosphoribosyl)acetamidine => Aminoimidazole ribotide. ATP + 2-(Formamido)-N1-(5'-phosphoribosyl)acetamidine <=> ADP + Orthophosphate + Aminoimidazole ribotide (R04208, EC 6.3.3.1). Catalysed by phosphoribosylformylglycinamidine cyclo-ligase: LVD17_10120.
(6) Aminoimidazole ribotide => 5-Carboxyamino-1-(5-phospho-D-ribosyl)imidazole. ATP + Aminoimidazole ribotide + HCO3- <=> ADP + Orthophosphate + 5-Carboxyamino-1-(5-phospho-D-ribosyl)imidazole (R07404, EC 6.3.4.18). Catalysed by 5-(carboxyamino)imidazole ribonucleotide synthase: LVD17_08595.
(7) 5-Carboxyamino-1-(5-phospho-D-ribosyl)imidazole <=> 1-(5-Phospho-D-ribosyl)-5-amino-4-imidazolecarboxylate (R07405, EC 5.4.99.18). Catalysed by 5-(carboxyamino)imidazole ribonucleotide mutase: purE (LVD17_08600).
(8) 1-(5-Phospho-D-ribosyl)-5-amino-4-imidazolecarboxylate <=> 1-(5'-Phosphoribosyl)-5-amino-4-(N-succinocarboxamide)-imidazole. ATP + 1-(5-Phospho-D-ribosyl)-5-amino-4-imidazolecarboxylate + L-Aspartate <=> ADP + Orthophosphate + 1-(5'-Phosphoribosyl)-5-amino-4-(N-succinocarboxamide)-imidazole (R04591, EC 6.3.2.6). Catalysed by phosphoribosylaminoimidazole-succinocarboxamide synthase: LVD17_25870.
(9) 1-(5'-Phosphoribosyl)-5-amino-4-(N-succinocarboxamide)-imidazole <=> 1-(5'-Phosphoribosyl)-5-amino-4-imidazolecarboxamide. 1-(5'-Phosphoribosyl)-5-amino-4-(N-succinocarboxamide)-imidazole <=> Fumarate + 1-(5'-Phosphoribosyl)-5-amino-4-imidazolecarboxamide (R04559, EC 4.3.2.2). Catalysed by adenylosuccinate lyase: purB (LVD17_00890).
(10) 1-(5'-Phosphoribosyl)-5-amino-4-imidazolecarboxamide => 1-(5'-Phosphoribosyl)-5-formamido-4-imidazolecarboxamide. 10-Formyltetrahydrofolate + 1-(5'-Phosphoribosyl)-5-amino-4-imidazolecarboxamide <=> Tetrahydrofolate + 1-(5'-Phosphoribosyl)-5-formamido-4-imidazolecarboxamide (R04560, EC 2.1.2.3). Catalysed by phosphoribosylaminoimidazolecarboxamide formyltransferase / IMP cyclohydrolase: purH (LVD17_13225).
(11) 1-(5'-Phosphoribosyl)-5-formamido-4-imidazolecarboxamide <=> IMP. IMP + H2O <=> 1-(5'-Phosphoribosyl)-5-formamido-4-imidazolecarboxamide (R01127, EC 3.5.4.10). Catalysed by phosphoribosylaminoimidazolecarboxamide formyltransferase / IMP cyclohydrolase: purH.

Reaction sequence 2
(1) IMP => Xanthosine 5'-phosphate. IMP + NAD+ + H2O <=> Xanthosine 5'-phosphate + NADH + H+ (R01130, EC 1.1.1.205). Catalysed by IMP dehydrogenase: guaB (LVD17_10695).
(2) Xanthosine 5'-phosphate => GMP. ATP + Xanthosine 5'-phosphate + Ammonia <=> AMP + Diphosphate + GMP (R01230, EC 6.3.5.2). Catalysed by GMP synthase (glutamine-hydrolysing): guaA (LVD17_01060). Alternatively: ATP + Xanthosine 5'-phosphate + L-Glutamine + H2O <=> AMP + Diphosphate + GMP + L-Glutamate (R01231, EC 6.3.5.2). Catalysed by GMP synthase (glutamine-hydrolysing): guaA.
(3) GMP <=> GDP. ATP + GMP <=> ADP + GDP (R00332, EC 2.7.4.8). Catalysed by guanylate kinase: gmk (LVD17_13180).
(4) GDP <=> GTP. ATP + GDP <=> ADP + GTP (R00330, EC 2.7.4.6). Catalysed by nucleoside-diphosphate kinase: LVD17_06160.

Reaction sequence 3
(1) IMP => N6-(1,2-Dicarboxyethyl)-AMP. GTP + IMP + L-Aspartate <=> GDP + Orthophosphate + N6-(1,2-Dicarboxyethyl)-AMP (R01135, EC 6.3.4.4). Catalysed by adenylosuccinate synthase: LVD17_01955.
(2) N6-(1,2-Dicarboxyethyl)-AMP => AMP. N6-(1,2-Dicarboxyethyl)-AMP <=> Fumarate + AMP (R01083, EC 4.3.2.2). Catalysed by adenylosuccinate lyase: purB.
(3) AMP <=> ADP. ATP + AMP <=> 2 ADP (R00127, EC 2.7.4.3). Catalysed by adenylate kinase: LVD17_06300.
(4) ADP <=> ATP. ATP + NDP <=> ADP + Nucleoside triphosphate (R00331, EC 2.7.4.6). Catalysed by nucleoside-diphosphate kinase: LVD17_06160.

Reaction sequence 4
(1) ADP => dADP. dADP + Thioredoxin disulfide + H2O <=> Thioredoxin + ADP (R02017, EC 1.17.4.1). Catalysed by ribonucleoside-diphosphate reductase alpha chain: LVD17_11160; ribonucleoside-diphosphate reductase beta chain: LVD17_11165.
(2) dADP <=> dATP. ATP + dADP <=> ADP + dATP (R01137, EC 2.7.4.6). Catalysed by nucleoside-diphosphate kinase: LVD17_06160.
(3) New starting compound: GDP => dGDP. dGDP + Thioredoxin disulfide + H2O <=> GDP + Thioredoxin (R02019, EC 1.17.4.1). Catalysed by ribonucleoside-diphosphate reductase alpha chain: LVD17_11160; ribonucleoside-diphosphate reductase beta chain: LVD17_11165.
(4) dGDP <=> dGTP. ATP + dGDP <=> ADP + dGTP (R01857, EC 2.7.4.6). Catalysed by nucleoside-diphosphate kinase: LVD17_06160.
(5) New starting compound: CDP => dCDP. dCDP + Thioredoxin disulfide + H2O <=> Thioredoxin + CDP (R02024, EC 1.17.4.1). Catalysed by ribonucleoside-diphosphate reductase alpha chain: LVD17_11160; ribonucleoside-diphosphate reductase beta chain: LVD17_11165.
(6) dCDP => dCTP. ATP + dCDP <=> ADP + dCTP (R02326, EC 2.7.4.6). Catalysed by nucleoside-diphosphate kinase: LVD17_06160.
(7) New starting compound: UDP => dUDP. dUDP + Thioredoxin disulfide + H2O <=> Thioredoxin + UDP (R02018, EC 1.17.4.1). Catalysed by ribonucleoside-diphosphate reductase alpha chain: LVD17_11160; ribonucleoside-diphosphate reductase beta chain: LVD17_11165.
(8) dUDP => dUTP. ATP + dUDP <=> ADP + dUTP (R02331, EC 2.7.4.6). Catalysed by nucleoside-diphosphate kinase: LVD17_06160.

Reaction sequence 5
(1) GMP => Guanosine. GMP + H2O <=> Guanosine + Orthophosphate (R01227, EC 3.1.3.5). Catalysed by 5'-nucleotidase: LVD17_00970; 5'/3'-nucleotidase: surE (LVD17_17710).
(2) Guanosine <=> Guanine. Guanosine + Orthophosphate <=> Guanine + alpha-D-Ribose 1-phosphate (R02147, EC 2.4.2.1). Catalysed by purine-nucleoside phosphorylase: LVD17_10345; purine-nucleoside phosphorylase: deoD (LVD17_23145).
(3) Guanine => Xanthine. Guanine + H2O <=> Xanthine + Ammonia (R01676, EC 3.5.4.3). Catalysed by guanine deaminase: LVD17_10570.
(4) Xanthine => Urate. Xanthine + NAD+ + H2O <=> Urate + NADH + H+ (R02103, EC 1.17.1.4). Catalysed by xanthine dehydrogenase small subunit: LVD17_10575; xanthine dehydrogenase large subunit: LVD17_10580.

Reaction sequence 6 (genes listed for only part of it)
(1) AMP => IMP. Reaction R00181. No gene is listed for this step.
(2) IMP => Inosine. IMP + H2O <=> Inosine + Orthophosphate (R01126, EC 3.1.3.5). Catalysed by 5'-nucleotidase: LVD17_00970; 5'/3'-nucleotidase: surE.
(3) From the substrate of step 1: AMP => Adenosine. AMP + H2O <=> Adenosine + Orthophosphate (R00183, EC 3.1.3.5). Catalysed by 5'-nucleotidase: LVD17_00970; 5'/3'-nucleotidase: surE.
(4) Adenosine => Inosine. Reaction R01560. No gene is listed for this step.
(5) Inosine <=> Hypoxanthine. Inosine + Orthophosphate <=> Hypoxanthine + alpha-D-Ribose 1-phosphate (R01863, EC 2.4.2.1). Catalysed by purine-nucleoside phosphorylase: LVD17_10345; purine-nucleoside phosphorylase: deoD.
(6) Hypoxanthine => Xanthine. Hypoxanthine + NAD+ + H2O <=> Xanthine + NADH + H+ (R01768, EC 1.17.1.4). Catalysed by xanthine dehydrogenase small subunit: LVD17_10575; xanthine dehydrogenase large subunit: LVD17_10580.
(7) Xanthine => Urate. Reaction R02103 (LVD17_10575, LVD17_10580), as in step 4 of reaction sequence 5.

Further reactions
- D-Ribose 5-phosphate => 5-Phospho-alpha-D-ribose 1-diphosphate. ATP + D-Ribose 5-phosphate <=> AMP + 5-Phospho-alpha-D-ribose 1-diphosphate (R01049, EC 2.7.6.1). Catalysed by ribose-phosphate pyrophosphokinase: LVD17_16720, prs (LVD17_20280).
- AMP => Adenine. AMP + H2O <=> Adenine + D-Ribose 5-phosphate (R00182, EC 3.2.2.4). Catalysed by AMP nucleosidase: LVD17_18115.
- Adenine => Hypoxanthine. Adenine + H2O <=> Hypoxanthine + Ammonia (R01244, EC 3.5.4.2). Catalysed by adenine deaminase: ade (LVD17_22890).
- Hypoxanthine => IMP. IMP + Diphosphate <=> Hypoxanthine + 5-Phospho-alpha-D-ribose 1-diphosphate (R01132, EC 2.4.2.8). Catalysed by hypoxanthine phosphoribosyltransferase: hpt (LVD17_06295).
- Adenine <=> Deoxyadenosine. Deoxyadenosine + Orthophosphate <=> Adenine + 2-Deoxy-D-ribose 1-phosphate (R02557, EC 2.4.2.1). Catalysed by purine-nucleoside phosphorylase: LVD17_10345; purine-nucleoside phosphorylase: deoD.
- Deoxyadenosine => dAMP. ATP + Deoxyadenosine <=> ADP + dAMP (R02089, EC 2.7.1.76). Catalysed by deoxyadenosine/deoxycytidine kinase: LVD17_21395.
- dAMP <=> dADP. ATP + dAMP <=> ADP + dADP (R01547, EC 2.7.4.3). Catalysed by adenylate kinase: LVD17_06300.
- dAMP <=> Deoxyadenosine. dAMP + H2O <=> Deoxyadenosine + Orthophosphate (R02088, EC 3.1.3.5). Catalysed by 5'-nucleotidase: LVD17_00970; 5'/3'-nucleotidase: surE.
- Deoxyinosine <=> Hypoxanthine. Deoxyinosine + Orthophosphate <=> Hypoxanthine + 2-Deoxy-D-ribose 1-phosphate (R02748, EC 2.4.2.1). Catalysed by purine-nucleoside phosphorylase: LVD17_10345; purine-nucleoside phosphorylase: deoD.
- Adenosine <=> Adenine. Adenosine + Orthophosphate <=> Adenine + alpha-D-Ribose 1-phosphate (R01561, EC 2.4.2.1). Catalysed by purine-nucleoside phosphorylase: LVD17_10345; purine-nucleoside phosphorylase: deoD.
- Xanthine => Xanthosine 5'-phosphate. Xanthosine 5'-phosphate + Diphosphate <=> Xanthine + 5-Phospho-alpha-D-ribose 1-diphosphate (R02142, EC 2.4.2.8). Catalysed by hypoxanthine phosphoribosyltransferase: hpt.
- Xanthosine 5'-phosphate => Xanthosine. Xanthosine 5'-phosphate + H2O <=> Xanthosine + Orthophosphate (R02719, EC 3.1.3.5). Catalysed by 5'-nucleotidase: LVD17_00970; 5'/3'-nucleotidase: surE.
- Xanthosine <=> Xanthine. Xanthosine + Orthophosphate <=> Xanthine + alpha-D-Ribose 1-phosphate (R02297, EC 2.4.2.1). Catalysed by purine-nucleoside phosphorylase: LVD17_10345; purine-nucleoside phosphorylase: deoD.
- Urea => HCO3- + Ammonia. Urea + 2 H2O <=> HCO3- + 2 Ammonia (R13420, EC 3.5.1.5). Catalysed by urease subunit alpha: ureC (LVD17_19185); urease subunit gamma/beta: ureA (LVD17_19190).
- ATP => 3',5'-Cyclic AMP. ATP <=> 3',5'-Cyclic AMP + Diphosphate (R00089, EC 4.6.1.1). Catalysed by adenylate cyclase: LVD17_04920, LVD17_09645, LVD17_09665, LVD17_12665, LVD17_15295.
- Guanine => GMP. GMP + Diphosphate <=> Guanine + 5-Phospho-alpha-D-ribose 1-diphosphate (R01229, EC 2.4.2.8). Catalysed by hypoxanthine phosphoribosyltransferase: hpt.
- dGTP => dGMP. dGTP + H2O <=> dGMP + Diphosphate (R01855, EC 3.6.1.-). Catalysed by XTP/dITP diphosphohydrolase: LVD17_06140.
- dGMP <=> Deoxyguanosine. dGMP + H2O <=> Deoxyguanosine + Orthophosphate (R01968, EC 3.1.3.5). Catalysed by 5'-nucleotidase: LVD17_00970; 5'/3'-nucleotidase: surE.
- dGMP <=> dGDP. ATP + dGMP <=> ADP + dGDP (R02090, EC 2.7.4.8). Catalysed by guanylate kinase: gmk.
- N6-Succino-2-amino-2'-deoxyadenylate => dZMP. N6-Succino-2-amino-2'-deoxyadenylate <=> dZMP + Fumarate (R12851, EC 4.3.2.2). Catalysed by adenylosuccinate lyase: purB.
- dZMP => dZDP. dZMP + ATP <=> dZDP + ADP (R12852, EC 2.7.4.8). Catalysed by guanylate kinase: gmk.
- dZDP => dZTP. dZDP + ATP <=> dZTP + ADP (R12853, EC 2.7.4.6). Catalysed by nucleoside-diphosphate kinase: LVD17_06160.
- Deoxyguanosine <=> Guanine. Deoxyguanosine + Orthophosphate <=> Guanine + 2-Deoxy-D-ribose 1-phosphate (R01969, EC 2.4.2.1). Catalysed by purine-nucleoside phosphorylase: LVD17_10345; purine-nucleoside phosphorylase: deoD.
- dGTP => Deoxyguanosine. dGTP + H2O <=> Deoxyguanosine + Triphosphate (R01856, EC 3.1.5.1). Catalysed by dGTPase: LVD17_10645.
- GTP => Guanosine 3'-diphosphate 5'-triphosphate. ATP + GTP <=> AMP + Guanosine 3'-diphosphate 5'-triphosphate (R00429, EC 2.7.6.5). Catalysed by GTP diphosphokinase / guanosine-3',5'-bis(diphosphate) 3'-diphosphatase: LVD17_01970.
- Guanosine 3'-diphosphate 5'-triphosphate <=> Guanosine 3',5'-bis(diphosphate). Guanosine 3'-diphosphate 5'-triphosphate + H2O <=> Guanosine 3',5'-bis(diphosphate) + Orthophosphate (R03409, EC 3.6.1.11, 3.6.1.40). Catalysed by exopolyphosphatase / guanosine-5'-triphosphate,3'-diphosphate pyrophosphatase: LVD17_13570, LVD17_25200.
- Guanosine 3',5'-bis(diphosphate) <=> GDP. Guanosine 3',5'-bis(diphosphate) + H2O <=> GDP + Diphosphate (R00336, EC 3.1.7.2). Catalysed by GTP diphosphokinase / guanosine-3',5'-bis(diphosphate) 3'-diphosphatase: LVD17_01970.
- GTP => 3',5'-Cyclic GMP. GTP <=> 3',5'-Cyclic GMP + Diphosphate (R00434, EC 4.6.1.1). Catalysed by adenylate cyclase: LVD17_04920, LVD17_09645, LVD17_09665, LVD17_12665, LVD17_15295.
- IDP <=> ITP. ATP + IDP <=> ADP + ITP (R00722, EC 2.7.4.6). Catalysed by nucleoside-diphosphate kinase: LVD17_06160.
- ITP => IMP. ITP + H2O <=> IMP + Diphosphate (R00720, EC 3.6.1.66). Catalysed by XTP/dITP diphosphohydrolase: LVD17_06140.
- alpha-D-Ribose 1-phosphate <=> D-Ribose 5-phosphate (R01057, EC 5.4.2.2). Catalysed by phosphoglucomutase: LVD17_25295.
- XTP => Xanthosine 5'-phosphate. XTP + H2O <=> Xanthosine 5'-phosphate + Diphosphate (R02720, EC 3.6.1.66). Catalysed by XTP/dITP diphosphohydrolase: LVD17_06140.
- dIDP <=> dITP. ATP + dIDP <=> ADP + dITP (R03530, EC 2.7.4.6). Catalysed by nucleoside-diphosphate kinase: LVD17_06160.
- dITP => 2'-Deoxyinosine 5'-phosphate. dITP + H2O <=> 2'-Deoxyinosine 5'-phosphate + Diphosphate (R03531, EC 3.6.1.66). Catalysed by XTP/dITP diphosphohydrolase: LVD17_06140.
- 3'-AMP => Adenosine. 3'-AMP + H2O <=> Adenosine + Orthophosphate (R01562, EC 3.1.3.6). Catalysed by 5'/3'-nucleotidase: surE.
- Guanosine 3'-phosphate => Guanosine. Guanosine 3'-phosphate + H2O <=> Guanosine + Orthophosphate (R02148, EC 3.1.3.6). Catalysed by 5'/3'-nucleotidase: surE.
- Sulfate => Adenylyl sulfate. ATP + Sulfate <=> Diphosphate + Adenylyl sulfate (R00529, EC 2.7.7.4). Catalysed by sulfate adenylyltransferase subunit 1: cysN (LVD17_10765); sulfate adenylyltransferase subunit 2: cysD (LVD17_10770).
- Adenylyl sulfate => 3'-Phosphoadenylyl sulfate. ATP + Adenylyl sulfate <=> ADP + 3'-Phosphoadenylyl sulfate (R00509, EC 2.7.1.25). Catalysed by adenylylsulfate kinase: cysC (LVD17_10775).

Name of this pathway: Purine metabolism - Fulvivirga ulvae
KEGG pathway fua00230
Class: Metabolism > Nucleotide metabolism

Modules complete in this genome
- De novo purine biosynthesis, PRPP + glutamine => IMP (M00048)
- Adenine ribonucleotide biosynthesis, IMP => ADP,ATP (M00049)
- Guanine ribonucleotide biosynthesis, IMP => GDP,GTP (M00050)
- Deoxyribonucleotide biosynthesis, ADP/GDP/CDP/UDP => dATP/dGTP/dCTP/dUTP (M00053)
- PRPP biosynthesis, ribose-5P => PRPP (M00005)
- Guanine ribonucleotide degradation, GMP => Urate (M00959)
